Clusters of the STRING functional association network
Organism: Jaminaea rosea

Pwp2p-containing subcomplex of 90S preribosome, and CURI complex: BDZ90DRAFT_262674, BDZ90DRAFT_224607, BDZ90DRAFT_223498, BDZ90DRAFT_232186, BDZ90DRAFT_252408, BDZ90DRAFT_216222, BDZ90DRAFT_258198
Noc4p-Nop14p complex, and Endonucleolytic cleavage in ITS1 upstream of 5.8S rRNA from tricistronic rRNA transcript (SSU-rRNA, 5.8S rRNA, LSU-rRNA): BDZ90DRAFT_234951, BDZ90DRAFT_232714, BDZ90DRAFT_232262, BDZ90DRAFT_221079, BDZ90DRAFT_273218
Mixed, incl. NUC153 domain, and Bms1/Tsr1-type G domain: BDZ90DRAFT_243984, BDZ90DRAFT_233726, BDZ90DRAFT_260425, BDZ90DRAFT_274082, BDZ90DRAFT_230435
Mpp10 complex, and Sas10/Utp3/C1D: BDZ90DRAFT_224335, BDZ90DRAFT_281877, BDZ90DRAFT_233344, BDZ90DRAFT_282092, BDZ90DRAFT_229496
Box C/D RNP complex: BDZ90DRAFT_234405, BDZ90DRAFT_233843, BDZ90DRAFT_264492, BDZ90DRAFT_217384, BDZ90DRAFT_215984
Polyadenylation-dependent RNA catabolic process: BDZ90DRAFT_234273, BDZ90DRAFT_85297, BDZ90DRAFT_234047, BDZ90DRAFT_233821, BDZ90DRAFT_262642, BDZ90DRAFT_184614, BDZ90DRAFT_231717, BDZ90DRAFT_207959, BDZ90DRAFT_231576, BDZ90DRAFT_220729, BDZ90DRAFT_278433, BDZ90DRAFT_257232, BDZ90DRAFT_229468
U4 snRNA 3-end processing: BDZ90DRAFT_85297, BDZ90DRAFT_234047, BDZ90DRAFT_233821, BDZ90DRAFT_262642, BDZ90DRAFT_207959, BDZ90DRAFT_278433, BDZ90DRAFT_229468
Mixed, incl. U3 snoRNA binding, and MA3 domain: BDZ90DRAFT_85385, BDZ90DRAFT_234431, BDZ90DRAFT_232358, BDZ90DRAFT_232261, BDZ90DRAFT_232726, BDZ90DRAFT_205408
Preribosome, large subunit precursor, and DEAD/DEAH box helicase domain: BDZ90DRAFT_234889, BDZ90DRAFT_281776, BDZ90DRAFT_262606, NOP7, BDZ90DRAFT_234420, BDZ90DRAFT_235027, BDZ90DRAFT_222446, BDZ90DRAFT_265235, BDZ90DRAFT_234243, BDZ90DRAFT_233464, BDZ90DRAFT_253976, BDZ90DRAFT_234130, BDZ90DRAFT_280358, BDZ90DRAFT_280609, BDZ90DRAFT_227433, BDZ90DRAFT_232295, SPB1, BDZ90DRAFT_232075, BDZ90DRAFT_227008, BDZ90DRAFT_233999, BDZ90DRAFT_171739, BDZ90DRAFT_232993, BDZ90DRAFT_231657, BDZ90DRAFT_238528, BDZ90DRAFT_231381, BDZ90DRAFT_246719, BDZ90DRAFT_231393, BDZ90DRAFT_251175, BDZ90DRAFT_280428, BDZ90DRAFT_231616, BDZ90DRAFT_232315, BDZ90DRAFT_232453, BDZ90DRAFT_231370, BDZ90DRAFT_231443, BDZ90DRAFT_232979, BDZ90DRAFT_238222, BDZ90DRAFT_232582, BDZ90DRAFT_144155, BDZ90DRAFT_230563, BDZ90DRAFT_245716, BDZ90DRAFT_238635, BDZ90DRAFT_247584, BDZ90DRAFT_157991, BDZ90DRAFT_231974, BDZ90DRAFT_229002, BDZ90DRAFT_229473, ERB1, BDZ90DRAFT_229668, BDZ90DRAFT_17291, BDZ90DRAFT_236228, BDZ90DRAFT_230895, BDZ90DRAFT_229992, BDZ90DRAFT_22297, BDZ90DRAFT_14228, BDZ90DRAFT_230154
Preribosome, large subunit precursor, and Maturation of LSU-rRNA: BDZ90DRAFT_234889, BDZ90DRAFT_281776, BDZ90DRAFT_262606, NOP7, BDZ90DRAFT_234420, BDZ90DRAFT_235027, BDZ90DRAFT_222446, BDZ90DRAFT_234243, BDZ90DRAFT_233464, BDZ90DRAFT_253976, BDZ90DRAFT_234130, BDZ90DRAFT_280358, BDZ90DRAFT_280609, BDZ90DRAFT_232295, SPB1, BDZ90DRAFT_232075, BDZ90DRAFT_227008, BDZ90DRAFT_171739, BDZ90DRAFT_231657, BDZ90DRAFT_231381, BDZ90DRAFT_246719, BDZ90DRAFT_231393, BDZ90DRAFT_251175, BDZ90DRAFT_232315, BDZ90DRAFT_232453, BDZ90DRAFT_231443, BDZ90DRAFT_232979, BDZ90DRAFT_238222, BDZ90DRAFT_232582, BDZ90DRAFT_245716, BDZ90DRAFT_238635, BDZ90DRAFT_157991, BDZ90DRAFT_231974, BDZ90DRAFT_229002, BDZ90DRAFT_229473, ERB1, BDZ90DRAFT_229668, BDZ90DRAFT_17291, BDZ90DRAFT_236228, BDZ90DRAFT_230895, BDZ90DRAFT_229992, BDZ90DRAFT_22297, BDZ90DRAFT_14228, BDZ90DRAFT_230154
Preribosome, large subunit precursor, and Maturation of LSU-rRNA: BDZ90DRAFT_281776, BDZ90DRAFT_262606, NOP7, BDZ90DRAFT_234420, BDZ90DRAFT_235027, BDZ90DRAFT_222446, BDZ90DRAFT_234243, BDZ90DRAFT_233464, BDZ90DRAFT_253976, BDZ90DRAFT_234130, BDZ90DRAFT_280358, BDZ90DRAFT_280609, BDZ90DRAFT_232295, SPB1, BDZ90DRAFT_232075, BDZ90DRAFT_227008, BDZ90DRAFT_171739, BDZ90DRAFT_231657, BDZ90DRAFT_246719, BDZ90DRAFT_231393, BDZ90DRAFT_232315, BDZ90DRAFT_232453, BDZ90DRAFT_231443, BDZ90DRAFT_232979, BDZ90DRAFT_238222, BDZ90DRAFT_245716, BDZ90DRAFT_157991, BDZ90DRAFT_231974, BDZ90DRAFT_229002, BDZ90DRAFT_229473, ERB1, BDZ90DRAFT_229668, BDZ90DRAFT_236228, BDZ90DRAFT_230895, BDZ90DRAFT_22297, BDZ90DRAFT_14228, BDZ90DRAFT_230154
Preribosome, large subunit precursor, and Maturation of LSU-rRNA: BDZ90DRAFT_281776, BDZ90DRAFT_262606, NOP7, BDZ90DRAFT_234420, BDZ90DRAFT_222446, BDZ90DRAFT_234243, BDZ90DRAFT_233464, BDZ90DRAFT_253976, BDZ90DRAFT_234130, BDZ90DRAFT_280358, BDZ90DRAFT_280609, BDZ90DRAFT_232295, SPB1, BDZ90DRAFT_227008, BDZ90DRAFT_171739, BDZ90DRAFT_246719, BDZ90DRAFT_231393, BDZ90DRAFT_232315, BDZ90DRAFT_231443, BDZ90DRAFT_232979, BDZ90DRAFT_238222, BDZ90DRAFT_245716, BDZ90DRAFT_231974, BDZ90DRAFT_229473, ERB1, BDZ90DRAFT_229668, BDZ90DRAFT_236228, BDZ90DRAFT_230895, BDZ90DRAFT_22297, BDZ90DRAFT_14228, BDZ90DRAFT_230154
Preribosome, large subunit precursor, and rRNA (cytosine) methyltransferase activity: BDZ90DRAFT_281776, NOP7, BDZ90DRAFT_222446, BDZ90DRAFT_233464, BDZ90DRAFT_280358, BDZ90DRAFT_232295, BDZ90DRAFT_227008, BDZ90DRAFT_171739, BDZ90DRAFT_246719, BDZ90DRAFT_231443, BDZ90DRAFT_232979, BDZ90DRAFT_238222, BDZ90DRAFT_231974, BDZ90DRAFT_229473, ERB1, BDZ90DRAFT_236228, BDZ90DRAFT_230154
Preribosome, large subunit precursor, and rRNA (cytosine) methyltransferase activity: BDZ90DRAFT_281776, NOP7, BDZ90DRAFT_222446, BDZ90DRAFT_280358, BDZ90DRAFT_232295, BDZ90DRAFT_171739, BDZ90DRAFT_246719, BDZ90DRAFT_232979, BDZ90DRAFT_238222, ERB1, BDZ90DRAFT_236228, BDZ90DRAFT_230154
Mixed, incl. rRNA (cytosine) methyltransferase activity, and PUA domain: BDZ90DRAFT_281776, BDZ90DRAFT_222446, BDZ90DRAFT_232979, BDZ90DRAFT_236228, BDZ90DRAFT_230154
Ribosomal large subunit export from nucleus, and Assembly of large subunit precursor of preribosome: BDZ90DRAFT_234420, BDZ90DRAFT_253976, BDZ90DRAFT_234130, BDZ90DRAFT_280609, SPB1, BDZ90DRAFT_231393, BDZ90DRAFT_232315, BDZ90DRAFT_245716, BDZ90DRAFT_229668, BDZ90DRAFT_14228
Assembly of large subunit precursor of preribosome, and ATPase binding: BDZ90DRAFT_234420, BDZ90DRAFT_253976, BDZ90DRAFT_231393, BDZ90DRAFT_232315, BDZ90DRAFT_245716
Mixed, incl. Noc1p-Noc2p complex, and Histone-binding protein RBBP4, N-terminal: BDZ90DRAFT_234889, BDZ90DRAFT_232582, BDZ90DRAFT_238635, BDZ90DRAFT_17291, BDZ90DRAFT_229992
Mixed, incl. ATP-dependent RNA helicase DEAD-box, conserved site, and Helicase superfamily 1/2, ATP-binding domain, DinG/Rad3-type: BDZ90DRAFT_233999, BDZ90DRAFT_232993, BDZ90DRAFT_238528, BDZ90DRAFT_280428, BDZ90DRAFT_231616, BDZ90DRAFT_231370, BDZ90DRAFT_247584
Ribosomal large subunit binding, and Ras GTPase GNL1-like: BDZ90DRAFT_240799, TIF6, BDZ90DRAFT_246736, BDZ90DRAFT_278965, BDZ90DRAFT_229416
Mixed, incl. G-protein, beta subunit, and ATPase, dynein-related, AAA domain: BDZ90DRAFT_232767, BDZ90DRAFT_230865, BDZ90DRAFT_230564, BDZ90DRAFT_215482, BDZ90DRAFT_230662, BDZ90DRAFT_277530
Preribosome, small subunit precursor, and RIO kinase: BDZ90DRAFT_234438, BDZ90DRAFT_70405, BDZ90DRAFT_234408, BDZ90DRAFT_233109, BDZ90DRAFT_272202, BDZ90DRAFT_275690, BDZ90DRAFT_246415, BDZ90DRAFT_253051, BDZ90DRAFT_249596, BDZ90DRAFT_229678, BDZ90DRAFT_236133
Preribosome, small subunit precursor: BDZ90DRAFT_234438, BDZ90DRAFT_70405, BDZ90DRAFT_234408, BDZ90DRAFT_233109, BDZ90DRAFT_272202, BDZ90DRAFT_236133
Mixed, incl. Armadillo, and ANK repeat: BDZ90DRAFT_234429, BDZ90DRAFT_275077, BDZ90DRAFT_230337, BDZ90DRAFT_229421, BDZ90DRAFT_277180, BDZ90DRAFT_229430
Mostly uncharacterized, incl. PPM-type phosphatase-like domain, and Leucine-rich repeat domain superfamily: BDZ90DRAFT_224795, BDZ90DRAFT_212407, BDZ90DRAFT_228613, BDZ90DRAFT_234596, BDZ90DRAFT_88311, BDZ90DRAFT_262336, BDZ90DRAFT_281324, BDZ90DRAFT_262227, BDZ90DRAFT_64255, BDZ90DRAFT_67825, BDZ90DRAFT_51548, BDZ90DRAFT_52693, BDZ90DRAFT_275507, BDZ90DRAFT_221778, BDZ90DRAFT_60228, BDZ90DRAFT_43762, BDZ90DRAFT_280219, BDZ90DRAFT_262991, BDZ90DRAFT_233018, BDZ90DRAFT_275243, BDZ90DRAFT_220290, BDZ90DRAFT_232353, BDZ90DRAFT_72494, BDZ90DRAFT_279886, BDZ90DRAFT_279399, BDZ90DRAFT_261979, BDZ90DRAFT_231773, BDZ90DRAFT_226811, BDZ90DRAFT_45163, BDZ90DRAFT_260927, BDZ90DRAFT_219650, BDZ90DRAFT_232351, BDZ90DRAFT_238486, BDZ90DRAFT_152029, BDZ90DRAFT_279766, BDZ90DRAFT_218315, BDZ90DRAFT_233012, BDZ90DRAFT_232139, BDZ90DRAFT_139930, BDZ90DRAFT_277591, BDZ90DRAFT_104770, BDZ90DRAFT_258971, BDZ90DRAFT_211596, BDZ90DRAFT_217060, BDZ90DRAFT_116126, BDZ90DRAFT_230572, BDZ90DRAFT_278095, BDZ90DRAFT_217329, BDZ90DRAFT_229065, BDZ90DRAFT_7921, BDZ90DRAFT_229498, BDZ90DRAFT_231121, BDZ90DRAFT_229628, BDZ90DRAFT_3151, BDZ90DRAFT_230114, BDZ90DRAFT_34575, BDZ90DRAFT_29934, BDZ90DRAFT_258153, BDZ90DRAFT_229581
Mostly uncharacterized, incl. PPM-type phosphatase-like domain, and Leucine-rich repeat domain superfamily: BDZ90DRAFT_224795, BDZ90DRAFT_212407, BDZ90DRAFT_228613, BDZ90DRAFT_234596, BDZ90DRAFT_88311, BDZ90DRAFT_262336, BDZ90DRAFT_281324, BDZ90DRAFT_64255, BDZ90DRAFT_67825, BDZ90DRAFT_51548, BDZ90DRAFT_52693, BDZ90DRAFT_275507, BDZ90DRAFT_221778, BDZ90DRAFT_60228, BDZ90DRAFT_262991, BDZ90DRAFT_233018, BDZ90DRAFT_275243, BDZ90DRAFT_220290, BDZ90DRAFT_232353, BDZ90DRAFT_72494, BDZ90DRAFT_279399, BDZ90DRAFT_261979, BDZ90DRAFT_231773, BDZ90DRAFT_226811, BDZ90DRAFT_260927, BDZ90DRAFT_219650, BDZ90DRAFT_238486, BDZ90DRAFT_152029, BDZ90DRAFT_279766, BDZ90DRAFT_232139, BDZ90DRAFT_139930, BDZ90DRAFT_277591, BDZ90DRAFT_104770, BDZ90DRAFT_258971, BDZ90DRAFT_217060, BDZ90DRAFT_116126, BDZ90DRAFT_278095, BDZ90DRAFT_7921, BDZ90DRAFT_229498, BDZ90DRAFT_231121, BDZ90DRAFT_229628, BDZ90DRAFT_3151, BDZ90DRAFT_230114, BDZ90DRAFT_29934, BDZ90DRAFT_258153
Pseudouridine synthesis, and mRNA 3-UTR binding: BDZ90DRAFT_87997, BDZ90DRAFT_233353, BDZ90DRAFT_264871, BDZ90DRAFT_243509, BDZ90DRAFT_55210, BDZ90DRAFT_228993, BDZ90DRAFT_2692, BDZ90DRAFT_138028, BDZ90DRAFT_16846, BDZ90DRAFT_277829, BDZ90DRAFT_230535, BDZ90DRAFT_230119
Box H/ACA RNP complex, and Gar1/Naf1 RNA binding region: BDZ90DRAFT_233353, BDZ90DRAFT_264871, BDZ90DRAFT_243509, BDZ90DRAFT_228993, BDZ90DRAFT_138028
tRNA (m1A) methyltransferase complex, and tRNA methyltransferase activity: BDZ90DRAFT_234131, BDZ90DRAFT_208639, BDZ90DRAFT_260225, BDZ90DRAFT_251817, BDZ90DRAFT_250806
Mixed, incl. PPM-type phosphatase-like domain, and Leucine-rich repeat domain superfamily: BDZ90DRAFT_224795, BDZ90DRAFT_212407, BDZ90DRAFT_228613, BDZ90DRAFT_234596, BDZ90DRAFT_88311, BDZ90DRAFT_262336, BDZ90DRAFT_281324, BDZ90DRAFT_64255, BDZ90DRAFT_67825, BDZ90DRAFT_51548, BDZ90DRAFT_52693, BDZ90DRAFT_221778, BDZ90DRAFT_60228, BDZ90DRAFT_262991, BDZ90DRAFT_233018, BDZ90DRAFT_275243, BDZ90DRAFT_220290, BDZ90DRAFT_232353, BDZ90DRAFT_72494, BDZ90DRAFT_279399, BDZ90DRAFT_261979, BDZ90DRAFT_231773, BDZ90DRAFT_226811, BDZ90DRAFT_260927, BDZ90DRAFT_219650, BDZ90DRAFT_238486, BDZ90DRAFT_279766, BDZ90DRAFT_232139, BDZ90DRAFT_139930, BDZ90DRAFT_277591, BDZ90DRAFT_104770, BDZ90DRAFT_258971, BDZ90DRAFT_217060, BDZ90DRAFT_116126, BDZ90DRAFT_278095, BDZ90DRAFT_7921, BDZ90DRAFT_231121, BDZ90DRAFT_229628, BDZ90DRAFT_29934, BDZ90DRAFT_258153
tRNA pseudouridine synthesis, and rRNA (uridine-2-O-)-methyltransferase activity: BDZ90DRAFT_223089, BDZ90DRAFT_279823, BDZ90DRAFT_237877, BDZ90DRAFT_229852, BDZ90DRAFT_229864
Mostly uncharacterized, incl. Leucine-rich repeats, typical (most populated) subfamily, and Collagen formation: BDZ90DRAFT_212407, BDZ90DRAFT_228613, BDZ90DRAFT_234596, BDZ90DRAFT_262336, BDZ90DRAFT_64255, BDZ90DRAFT_51548, BDZ90DRAFT_221778, BDZ90DRAFT_233018, BDZ90DRAFT_279399, BDZ90DRAFT_231773, BDZ90DRAFT_260927, BDZ90DRAFT_279766, BDZ90DRAFT_232139, BDZ90DRAFT_139930, BDZ90DRAFT_258971, BDZ90DRAFT_217060, BDZ90DRAFT_116126, BDZ90DRAFT_278095, BDZ90DRAFT_7921, BDZ90DRAFT_231121, BDZ90DRAFT_229628
Synthesis of diphthamide-EEF2: BDZ90DRAFT_235026, BDZ90DRAFT_261249, BDZ90DRAFT_231779, BDZ90DRAFT_259633, BDZ90DRAFT_258098
Mixed, incl. tRNA 3-end processing, and Strictosidine synthase activity: BDZ90DRAFT_234623, BDZ90DRAFT_234516, BDZ90DRAFT_223231, BDZ90DRAFT_282358, BDZ90DRAFT_233413, BDZ90DRAFT_176794, BDZ90DRAFT_231562, BDZ90DRAFT_251560, BDZ90DRAFT_135016, BDZ90DRAFT_210545, BDZ90DRAFT_277633, BDZ90DRAFT_276481, BDZ90DRAFT_230549
Exonuclease domain in DNA-polymerase alpha and epsilon chain, ribonuclease T and other exonucleases, and Strictosidine synthase activity: BDZ90DRAFT_234623, BDZ90DRAFT_176794, BDZ90DRAFT_135016, BDZ90DRAFT_210545, BDZ90DRAFT_230549
Mixed, incl. Leucine-rich repeats, typical (most populated) subfamily, and Peroxin domain: BDZ90DRAFT_234596, BDZ90DRAFT_262336, BDZ90DRAFT_64255, BDZ90DRAFT_221778, BDZ90DRAFT_279399, BDZ90DRAFT_260927, BDZ90DRAFT_279766, BDZ90DRAFT_232139, BDZ90DRAFT_278095, BDZ90DRAFT_7921, BDZ90DRAFT_229628
tRNA aminoacylation, and Methyltransferase small domain: BDZ90DRAFT_234923, BDZ90DRAFT_265837, BDZ90DRAFT_265871, BDZ90DRAFT_209222, BDZ90DRAFT_247127, BDZ90DRAFT_76855, BDZ90DRAFT_255685, BDZ90DRAFT_262494, BDZ90DRAFT_234066, BDZ90DRAFT_233604, BDZ90DRAFT_233664, BDZ90DRAFT_233294, BDZ90DRAFT_280810, BDZ90DRAFT_64206, BDZ90DRAFT_255155, BDZ90DRAFT_233067, BDZ90DRAFT_260863, BDZ90DRAFT_232541, BDZ90DRAFT_279976, BDZ90DRAFT_232400, BDZ90DRAFT_279453, BDZ90DRAFT_234063, BDZ90DRAFT_239370, BDZ90DRAFT_231587, BDZ90DRAFT_253921, BDZ90DRAFT_245491, BDZ90DRAFT_245862, BDZ90DRAFT_217923, BDZ90DRAFT_246197, BDZ90DRAFT_231150, BDZ90DRAFT_245281, ALA1, BDZ90DRAFT_230635, BDZ90DRAFT_230619, BDZ90DRAFT_244854, BDZ90DRAFT_257191, BDZ90DRAFT_215084, GUF1, BDZ90DRAFT_5331, BDZ90DRAFT_276732, BDZ90DRAFT_137465, BDZ90DRAFT_277124, BDZ90DRAFT_229758, BDZ90DRAFT_258977, BDZ90DRAFT_230121, BDZ90DRAFT_229173, BDZ90DRAFT_245198, BDZ90DRAFT_248620
tRNA aminoacylation: BDZ90DRAFT_234923, BDZ90DRAFT_265837, BDZ90DRAFT_265871, BDZ90DRAFT_209222, BDZ90DRAFT_247127, BDZ90DRAFT_76855, BDZ90DRAFT_255685, BDZ90DRAFT_262494, BDZ90DRAFT_234066, BDZ90DRAFT_233604, BDZ90DRAFT_233294, BDZ90DRAFT_64206, BDZ90DRAFT_255155, BDZ90DRAFT_233067, BDZ90DRAFT_260863, BDZ90DRAFT_232541, BDZ90DRAFT_279976, BDZ90DRAFT_232400, BDZ90DRAFT_279453, BDZ90DRAFT_239370, BDZ90DRAFT_231587, BDZ90DRAFT_253921, BDZ90DRAFT_245491, BDZ90DRAFT_245862, BDZ90DRAFT_217923, BDZ90DRAFT_246197, BDZ90DRAFT_245281, ALA1, BDZ90DRAFT_230619, BDZ90DRAFT_244854, BDZ90DRAFT_215084, BDZ90DRAFT_276732, BDZ90DRAFT_137465, BDZ90DRAFT_277124, BDZ90DRAFT_258977, BDZ90DRAFT_230121, BDZ90DRAFT_229173, BDZ90DRAFT_245198, BDZ90DRAFT_248620
tRNA aminoacylation for protein translation: BDZ90DRAFT_234923, BDZ90DRAFT_209222, BDZ90DRAFT_247127, BDZ90DRAFT_76855, BDZ90DRAFT_255685, BDZ90DRAFT_262494, BDZ90DRAFT_234066, BDZ90DRAFT_233604, BDZ90DRAFT_64206, BDZ90DRAFT_255155, BDZ90DRAFT_233067, BDZ90DRAFT_260863, BDZ90DRAFT_232400, BDZ90DRAFT_279453, BDZ90DRAFT_239370, BDZ90DRAFT_245862, BDZ90DRAFT_246197, BDZ90DRAFT_245281, ALA1, BDZ90DRAFT_230619, BDZ90DRAFT_215084, BDZ90DRAFT_276732, BDZ90DRAFT_277124, BDZ90DRAFT_258977, BDZ90DRAFT_230121, BDZ90DRAFT_229173, BDZ90DRAFT_245198
tRNA Aminoacylation: BDZ90DRAFT_234923, BDZ90DRAFT_209222, BDZ90DRAFT_76855, BDZ90DRAFT_262494, BDZ90DRAFT_234066, BDZ90DRAFT_233604, BDZ90DRAFT_64206, BDZ90DRAFT_255155, BDZ90DRAFT_233067, BDZ90DRAFT_232400, BDZ90DRAFT_279453, BDZ90DRAFT_239370, BDZ90DRAFT_245862, BDZ90DRAFT_245281, ALA1, BDZ90DRAFT_277124, BDZ90DRAFT_258977, BDZ90DRAFT_230121, BDZ90DRAFT_229173, BDZ90DRAFT_245198
